A KEGG organism pathway
Organism: Pseudomonas brassicacearum subsp. brassicacearum NFM421 (Prokaryotes > Bacteria > other Gammaproteobacteria > Pseudomonas)
Genes are placed on KEGG's reference pathway by orthology. The organism may not use every step.

## Reactions
- Phosphonoacetaldehyde => Acetaldehyde. Phosphonoacetaldehyde + H2O <=> Acetaldehyde + Orthophosphate (R00747, EC 3.11.1.1). Catalysed by phosphonoacetaldehyde hydrolase: PSEBR_c2g2.
- (2-Amino-1-hydroxyethyl)phosphonate => Glycine. (2-Amino-1-hydroxyethyl)phosphonate + Oxygen <=> Glycine + Orthophosphate (R10722, EC 1.13.11.78). Catalysed by 2-amino-1-hydroxyethylphosphonate dioxygenase (glycine-forming): PSEBR_a22.

This pathway is Phosphonate and phosphinate metabolism - Pseudomonas brassicacearum subsp. brassicacearum NFM421.
KEGG pathway pba00440
Class: Metabolism > Metabolism of other amino acids
